One subsystem of Path2Models BMID000000142399, a genome-scale metabolic model of Azospirillum brasilense Sp245: 13 reactions and 15 genes.
The model assigns no subsystems; reactions are grouped by the KEGG pathway of their KEGG reaction, so a group may be only a fragment of its pathway. Arrows are two-way because the pipeline did not curate directions.

1. D-Ribulose-5-phosphate 3-epimerase, EC 5.1.3.1
   D-xylulose 5-phosphate(2-) ⇌ D-ribulose 5-phosphate(2-)  (intracellular)
   Genes: AZOBR_100154

2. beta-D-glucuronoside glucuronosohydrolase, EC 3.2.1.31
   acceptor beta-D-glucuronoside + H2O ⇌ D-glucopyranuronate + a primary alcohol  (intracellular)
   Genes: AZOBR_p310252

3. D-glucuronate aldose-ketose-isomerase, EC 5.3.1.12
   D-glucopyranuronate ⇌ D-fructuronate  (intracellular)
   Genes: AZOBR_p460005

4. D-Mannonate:NAD+ 5-oxidoreductase, EC 1.1.1.57
   H(+) + NADH(2-) + D-fructuronate ⇌ D-mannonate + NAD(+)  (intracellular)
   Genes: AZOBR_p450005

5. D-mannonate hydro-lyase, EC 4.2.1.8
   H2O + 2-dehydro-3-deoxy-D-gluconate ⇌ D-mannonate  (intracellular)
   Genes: AZOBR_p450004

6. UDP-glucose:NAD+ 6-oxidoreductase, EC 1.1.1.22
   H2O + UDP-D-glucose(2-) + 2 NAD(+) ⇌ 3 H(+) + 2 NADH(2-) + UDP-alpha-D-glucuronate(3-)  (intracellular)
   Genes: AZOBR_p60068

7. D-Altronate:NAD+ 3-oxidoreductase, EC 1.1.1.57, 1.1.1.58
   H(+) + NADH(2-) + D-Tagaturonate ⇌ D-altronate + NAD(+)  (intracellular)
   Genes: AZOBR_p130132 or AZOBR_p440170

8. D-altronate hydro-lyase (2-dehydro-3-deoxy-D-gluconate-forming), EC 4.2.1.7
   H2O + 2-dehydro-3-deoxy-D-gluconate ⇌ D-altronate  (intracellular)
   Genes: AZOBR_p130131 or AZOBR_p460006

9. 2-Dehydro-3-deoxy-D-gluconate:NAD+ 5-oxidoreductase, EC 1.1.1.125, 1.1.1.127
   H(+) + NADH(2-) + 3-deoxy-D-glycero-hexo-2,5-diulosonate ⇌ 2-dehydro-3-deoxy-D-gluconate + NAD(+)  (intracellular)
   Genes: AZOBR_p420028 or AZOBR_p450010

10. D-xylose aldose-ketose-isomerase, EC 5.3.1.5
   D-xylose ⇌ D-Xylulose  (intracellular)
   Genes: AZOBR_p330086

11. UTP:alpha-D-glucose-1-phosphate uridylyltransferase, EC 2.7.7.9
   H(+) + diphosphate(3-) + UDP-D-glucose(2-) ⇌ H(+) + UTP (3-) + alpha-D-glucose 1-phosphate(2-)  (intracellular)
   Genes: AZOBR_p440128

12. D-Galacturonate aldose-ketose-isomerase, EC 5.3.1.12
   D-Tagaturonate ⇌ alpha-D-galacturonate  (intracellular)
   Genes: AZOBR_p460005

13. 5-Dehydro-4-deoxy-D-glucuronate ketol-isomerase, EC 5.3.1.17
   5-dehydro-4-deoxy-D-glucuronate ⇌ 3-deoxy-D-glycero-hexo-2,5-diulosonate  (intracellular)
   Genes: AZOBR_p420029

Genes: AZOBR_100154, AZOBR_p310252, AZOBR_p330086, AZOBR_p440128, AZOBR_p60068, AZOBR_p460005, AZOBR_p450005, AZOBR_p450004, AZOBR_p130131, AZOBR_p460006, AZOBR_p130132, AZOBR_p440170, AZOBR_p420029, AZOBR_p420028, AZOBR_p450010

Subsystem: Pentose and glucuronate interconversions